MapMan bin: RNA processing > RNA surveillance > exosome complex > associated co-factor activities > regulatory cofactor (RIPR)
Species: Brassica rapa
Database: MapMan bin assignment (PLAZA 5.0)
Identifier: 16.4.1.2.8
Parent bin: RNA processing > RNA surveillance > exosome complex > associated co-factor activities

Genes assigned to this bin (1):
- BraA09t37693Z
